Teichoic acid biosynthesis in Pelotomaculum thermopropionicum SI

Class: Cell wall biogenesis. Proteins placed by automatic annotation (unreviewed entries).

Member: N-acetylglucosaminyldiphosphoundecaprenol N-acetyl-beta-D-mannosaminyltransferase (EC 2.4.1.187). Genes: WecG (PTH_2780, A5CYH8)
  UDP-N-acetyl-alpha-D-mannosamine + N-acetyl-alpha-D-glucosaminyl-di-trans,octa-cis-undecaprenyl diphosphate = N-acetyl-beta-D-mannosaminyl-(1->4)-N-acetyl-alpha-D-glucosaminyl di-trans,octa-cis-undecaprenyl diphosphate + UDP + H(+) [RHEA:16053]
